Pathway: Nucleotide excision repair - Actinospongiicola halichondriae
KEGG pathway ahai03420
Organism: Actinospongiicola halichondriae (Prokaryotes > Bacteria > Actinomycetota > Actinospongiicola)
Projected from a reference pathway through KEGG orthologs, so not all of it need apply to this organism.
Only part of this genome's gene assignments is listed here.
Class: Genetic Information Processing > Replication and repair

## Genes
ligA (AB8619_13175): DNA ligase (NAD+) [K01972; EC 6.5.1.2]
polA (AB8619_06940): DNA polymerase I [K02335; EC 2.7.7.7]
uvrB (AB8619_07035): excinuclease ABC subunit B [K03702]
mfd (AB8619_13570): transcription-repair coupling factor (superfamily II helicase) [K03723; EC 5.6.2.4]
